pyrimidine nucleobases salvage I

Organism: Carica papaya
Source: PapayaCyc enzyme list, placed on PMN pathways by enzyme name (computationally predicted pathway/genome database)

Steps:
1. 5-phospho-α-D-ribose 1-diphosphate + uracil => diphosphate + UMP (EC 2.4.2.9; URACIL-PRIBOSYLTRANS-RXN)
   enzyme: uracil phosphoribosyltransferase, encoded by EVM.TU.SUPERCONTIG_56.31, EVM.TU.SUPERCONTIG_56.35, EVM.TU.SUPERCONTIG_56.36, EVM.TU.SUPERCONTIG_12.97, EVM.TU.SUPERCONTIG_130.75, EVM.TU.SUPERCONTIG_701.3

Genes (6): EVM.TU.SUPERCONTIG_56.31, EVM.TU.SUPERCONTIG_56.35, EVM.TU.SUPERCONTIG_56.36, EVM.TU.SUPERCONTIG_12.97, EVM.TU.SUPERCONTIG_130.75, EVM.TU.SUPERCONTIG_701.3

Identifier: PWY-7183
Synonyms: uracil salvage
Pathway class: Pyrimidine Nucleotide Salvage
Part of: superpathway of pyrimidine ribonucleosides salvage; superpathway of pyrimidine nucleobases salvage
Linked pathways: UMP -> UTP and CTP de novo biosynthesis
Evidence in the reference record: experimental

Summary (from the reference record of this pathway):
General Background The essential ribonucleoside triphosphates (UTP and CTP) can be synthesized either de novo (see superpathway of pyrimidine ribonucleotides de novo biosynthesis) or by utilizing free pyrimidine bases (uracil and cytosine) or their nucleosides (uridine and cytidine) by importing them from the environment. Both free bases and nucleosides can be imported into the cell by specialized transporters [PMID 8982282, 22616996, 22857534]. On the other hand, nucleotides (which are phosphorylated) can not be imported due to their negative charge, and thus can not be salvaged from the environment. Salvage is very important for many types of organisms and cells. Studies with the plant Arabidopsis thaliana showed that uracil salvage is necessary for early development [PMID 19563437] and that uridine salvage plays a crucial role in photoassimilate allocation and partioning [PMID 21828290]. The inability to salvage uracil caused a light-dependent dramatic pale-green to albino phenotype, dwarfism and the inability to produce viable progeny in loss-of-function mutants [PMID 19563437]. In mammals it is generally accepted that only the liver and kidney maintain de novo pyrimidine and purine synthesis, and supply other tissues and organs, including the brain, with pyrimidine nucleosides (mainly uridine) and purine nucleosides and bases for nucleotide synthesis [PMID 11782482, 15772079, 16769123]. Any of the pyrimidine bases and pyrimidine nucleosides can in theory serve as a total source of pyrimidine for ribonucleoside triphosphates biosynthesis (and subsequently for deoxyribonucleoside triphosphates synthesis). It is well documented that yeast prefer to salvage nucleobases, while animals prefer the salvage of nucleosides. About This Pathway The key enzyme in the salvage of the pyrimidine nucleobase uracil is uracil phosphoribosyltransferase (UPRT) (EC 2.4.2.9), which transfers a phosphoribosyl group from 5-phospho-α-D-ribose 1-diphosphate (PRPP) to uracil, generating UMP in a single step. The enzyme is found in archaea, bacteria, lower eukaryotes and plants [PMID 16660311, 216696, 2189783, 8856065, 11773618, 14658380]. This pathway was shown to be the major route for uracil salvage in potato tubers [PMID 12244448]. Mammals lack the enzyme, and thereby are unable to perform the one-step salvage of uracil [PMID 15685165] and are limited to recycling pyrimidine nucleosides via uridine kinases (see pyrimidine ribonucleosides salvage I). Some archaea, bacteria and lower eukaryotes that possess the enzyme cytosine deaminase (EC 3.5.4.1) are also able to salvage exogenously supplied cytosine by converting it to uracil (see pyrimidine nucleobases salvage II).
